Phytohormone action
Triticum turgidum, MapMan bin assignment (PLAZA 5.0)

Identifier: 11
Child terms with annotated genes: Phytohormone action > abscisic acid (67); Phytohormone action > signalling peptides (261); Phytohormone action > auxin (194); Phytohormone action > brassinosteroid (68); Phytohormone action > cytokinin (149); Phytohormone action > ethylene (78); Phytohormone action > gibberellin (88); Phytohormone action > jasmonic acid (46); Phytohormone action > salicylic acid (11); Phytohormone action > strigolactone (29)

Phytohormone action > abscisic acid (67):
TRITD1Av1G060900 TRITD1Av1G108690 TRITD1Av1G157100 TRITD1Av1G181290 TRITD1Av1G229310 TRITD1Bv1G068020 TRITD1Bv1G109250 TRITD1Bv1G143860 TRITD1Bv1G168260 TRITD1Bv1G197600 TRITD1Bv1G227210 TRITD2Av1G037820 TRITD2Av1G132310 TRITD2Av1G136080 TRITD2Av1G147770 TRITD2Av1G193300 TRITD2Av1G252850 TRITD2Av1G271220 TRITD2Bv1G051020 TRITD2Bv1G123360 TRITD2Bv1G125530 TRITD2Bv1G128610 TRITD2Bv1G128650 TRITD2Bv1G158920 TRITD2Bv1G214280
TRITD2Bv1G234560 TRITD3Av1G064690 TRITD3Av1G133180 TRITD3Av1G166900 TRITD3Av1G213530 TRITD3Bv1G010110 TRITD3Bv1G069980 TRITD3Bv1G122590 TRITD3Bv1G145280 TRITD3Bv1G196160 TRITD4Av1G043310 TRITD4Av1G055360 TRITD4Bv1G118420 TRITD4Bv1G127700 TRITD5Av1G022790 TRITD5Av1G148730 TRITD5Av1G198650 TRITD5Av1G215910 TRITD5Av1G228510 TRITD5Bv1G011050 TRITD5Bv1G023260 TRITD5Bv1G023780 TRITD5Bv1G129710 TRITD5Bv1G138230 TRITD5Bv1G192230
TRITD5Bv1G212660 TRITD5Bv1G212720 TRITD5Bv1G227350 TRITD6Av1G171580 TRITD6Bv1G158820 TRITD7Av1G188360 TRITD7Av1G193580 TRITD7Av1G197690 TRITD7Av1G249480 TRITD7Av1G264670 TRITD7Bv1G132760 TRITD7Bv1G147650 TRITD7Bv1G151550 TRITD7Bv1G198170 TRITD7Bv1G214660 TRITD7Bv1G215210 TRITD7Bv1G215290

Phytohormone action > signalling peptides (261):
TRITD1Av1G017070, TRITD1Av1G045460, TRITD1Av1G049520, TRITD1Av1G050170, TRITD1Av1G053500, TRITD1Av1G145400, TRITD1Av1G182150, TRITD1Av1G190150, TRITD1Av1G191330, TRITD1Av1G194840, TRITD1Av1G201880, TRITD1Av1G202410, TRITD1Av1G211870, TRITD1Av1G212530, TRITD1Av1G212650, TRITD1Av1G212660, TRITD1Av1G212670, TRITD1Av1G212680, TRITD1Av1G216250, TRITD1Bv1G013600, TRITD1Bv1G020170, TRITD1Bv1G055850, TRITD1Bv1G058580, TRITD1Bv1G059200, TRITD1Bv1G061960,
TRITD1Bv1G067620, TRITD1Bv1G137190, TRITD1Bv1G154860, TRITD1Bv1G169090, TRITD1Bv1G184760, TRITD1Bv1G185530, TRITD1Bv1G193750, TRITD1Bv1G206090, TRITD1Bv1G211460, TRITD1Bv1G211470, TRITD1Bv1G211480, TRITD1Bv1G211490, TRITD1Bv1G211540, TRITD1Bv1G211670, TRITD2Av1G003070, TRITD2Av1G019400, TRITD2Av1G031330, TRITD2Av1G033220, TRITD2Av1G046460, TRITD2Av1G069550, TRITD2Av1G080430, TRITD2Av1G099140, TRITD2Av1G136310, TRITD2Av1G138290, TRITD2Av1G146490,
TRITD2Av1G152730, TRITD2Av1G154160, TRITD2Av1G182060, TRITD2Av1G194720, TRITD2Av1G197930, TRITD2Av1G200810, TRITD2Av1G201380, TRITD2Av1G203550, TRITD2Av1G206760, TRITD2Av1G211900, TRITD2Av1G221690, TRITD2Av1G242720, TRITD2Av1G277600, TRITD2Av1G279400, TRITD2Av1G285250, TRITD2Av1G287210, TRITD2Bv1G002950, TRITD2Bv1G025510, TRITD2Bv1G042140, TRITD2Bv1G060210, TRITD2Bv1G074000, TRITD2Bv1G087050, TRITD2Bv1G121770, TRITD2Bv1G126020, TRITD2Bv1G129590,
TRITD2Bv1G149490, TRITD2Bv1G161620, TRITD2Bv1G164150, TRITD2Bv1G164470, TRITD2Bv1G167020, TRITD2Bv1G170390, TRITD2Bv1G175610, TRITD2Bv1G177930, TRITD2Bv1G179380, TRITD2Bv1G183660, TRITD2Bv1G237390, TRITD2Bv1G237430, TRITD2Bv1G241450, TRITD2Bv1G244600, TRITD2Bv1G252640, TRITD2Bv1G252870, TRITD2Bv1G252950, TRITD2Bv1G256090, TRITD2Bv1G256930, TRITD3Av1G026450, TRITD3Av1G040140, TRITD3Av1G047570, TRITD3Av1G049620, TRITD3Av1G067100, TRITD3Av1G073930,
TRITD3Av1G079370, TRITD3Av1G082590, TRITD3Av1G083820, TRITD3Av1G188990, TRITD3Av1G189060, TRITD3Av1G224780, TRITD3Av1G240430, TRITD3Av1G242450, TRITD3Av1G253320, TRITD3Av1G270700, TRITD3Av1G270710, TRITD3Av1G275250, TRITD3Bv1G023600, TRITD3Bv1G030170, TRITD3Bv1G030670, TRITD3Bv1G037360, TRITD3Bv1G048940, TRITD3Bv1G055000, TRITD3Bv1G058480, TRITD3Bv1G073680, TRITD3Bv1G077180, TRITD3Bv1G077800, TRITD3Bv1G082890, TRITD3Bv1G085530, TRITD3Bv1G087110,
TRITD3Bv1G088200, TRITD3Bv1G172370, TRITD3Bv1G203740, TRITD3Bv1G230520, TRITD3Bv1G233970, TRITD3Bv1G246300, TRITD3Bv1G263970, TRITD3Bv1G265740, TRITD3Bv1G265750, TRITD3Bv1G266110, TRITD3Bv1G271680, TRITD3Bv1G271950, TRITD3Bv1G278950, TRITD4Av1G001560, TRITD4Av1G009090, TRITD4Av1G017660, TRITD4Av1G026320, TRITD4Av1G038490, TRITD4Av1G043430, TRITD4Av1G047710, TRITD4Av1G054970, TRITD4Av1G069630, TRITD4Av1G139510, TRITD4Av1G146370, TRITD4Av1G157700,
TRITD4Av1G160660, TRITD4Av1G167290, TRITD4Av1G188130, TRITD4Av1G200660, TRITD4Av1G245180, TRITD4Av1G249570, TRITD4Bv1G000930, TRITD4Bv1G001540, TRITD4Bv1G005960, TRITD4Bv1G018440, TRITD4Bv1G026300, TRITD4Bv1G032890, TRITD4Bv1G057350, TRITD4Bv1G061060, TRITD4Bv1G106700, TRITD4Bv1G118630, TRITD4Bv1G122800, TRITD4Bv1G127600, TRITD4Bv1G132170, TRITD4Bv1G143340, TRITD4Bv1G152740, TRITD4Bv1G165440, TRITD4Bv1G183790, TRITD4Bv1G194030, TRITD4Bv1G200760,
TRITD5Av1G005030, TRITD5Av1G005510, TRITD5Av1G042570, TRITD5Av1G051360, TRITD5Av1G099060, TRITD5Av1G133370, TRITD5Av1G150380, TRITD5Av1G173630, TRITD5Av1G173640, TRITD5Av1G185790, TRITD5Av1G206210, TRITD5Av1G206750, TRITD5Av1G206860, TRITD5Av1G212600, TRITD5Av1G238780, TRITD5Av1G245300, TRITD5Bv1G005930, TRITD5Bv1G038710, TRITD5Bv1G040570, TRITD5Bv1G047280, TRITD5Bv1G058170, TRITD5Bv1G081470, TRITD5Bv1G109520, TRITD5Bv1G112520, TRITD5Bv1G134280,
TRITD5Bv1G139740, TRITD5Bv1G164170, TRITD5Bv1G175430, TRITD5Bv1G203020, TRITD5Bv1G208550, TRITD6Av1G039050, TRITD6Av1G041350, TRITD6Av1G068660, TRITD6Av1G072810, TRITD6Av1G131220, TRITD6Av1G141120, TRITD6Av1G175130, TRITD6Av1G175140, TRITD6Av1G179240, TRITD6Av1G192850, TRITD6Av1G193790, TRITD6Av1G201490, TRITD6Av1G223710, TRITD6Av1G224900, TRITD6Bv1G053580, TRITD6Bv1G074530, TRITD6Bv1G077300, TRITD6Bv1G123630, TRITD6Bv1G135760, TRITD6Bv1G163600,
TRITD6Bv1G163660, TRITD6Bv1G163670, TRITD6Bv1G168080, TRITD6Bv1G186140, TRITD6Bv1G196670, TRITD6Bv1G204730, TRITD6Bv1G224240, TRITD6Bv1G225100, TRITD7Av1G013260, TRITD7Av1G016960, TRITD7Av1G052720, TRITD7Av1G071860, TRITD7Av1G086020, TRITD7Av1G099660, TRITD7Av1G182130, TRITD7Av1G187200, TRITD7Av1G187270, TRITD7Av1G208680, TRITD7Av1G210360, TRITD7Av1G219910, TRITD7Av1G240670, TRITD7Av1G240680, TRITD7Bv1G027340, TRITD7Bv1G048090, TRITD7Bv1G060550,
TRITD7Bv1G072920, TRITD7Bv1G134060, TRITD7Bv1G134140, TRITD7Bv1G137620, TRITD7Bv1G146940, TRITD7Bv1G161970, TRITD7Bv1G162700, TRITD7Bv1G169270, TRITD7Bv1G190060, TRITD7Bv1G190070, TRITD7Bv1G231930

Phytohormone action > auxin (194):
TRITD1Av1G029760 TRITD1Av1G036620 TRITD1Av1G049300 TRITD1Av1G049500 TRITD1Av1G053230 TRITD1Av1G057320 TRITD1Av1G149730 TRITD1Av1G189820 TRITD1Av1G199120 TRITD1Av1G213510 TRITD1Av1G220760 TRITD1Bv1G039170 TRITD1Bv1G048330 TRITD1Bv1G058280 TRITD1Bv1G061710 TRITD1Bv1G065080 TRITD1Bv1G188910 TRITD1Bv1G210070 TRITD1Bv1G218300 TRITD2Av1G002720 TRITD2Av1G062950 TRITD2Av1G172620 TRITD2Av1G204440 TRITD2Av1G273290 TRITD2Av1G278340
TRITD2Av1G280710 TRITD2Av1G287290 TRITD2Av1G288330 TRITD2Av1G288350 TRITD2Av1G288360 TRITD2Av1G288400 TRITD2Av1G288520 TRITD2Av1G295370 TRITD2Bv1G003180 TRITD2Bv1G073930 TRITD2Bv1G142790 TRITD2Bv1G167370 TRITD2Bv1G170170 TRITD2Bv1G236630 TRITD2Bv1G242520 TRITD2Bv1G246320 TRITD2Bv1G256180 TRITD2Bv1G257170 TRITD2Bv1G257220 TRITD2Bv1G257290 TRITD2Bv1G258500 TRITD2Bv1G258520 TRITD2Bv1G258850 TRITD2Bv1G259450 TRITD2Bv1G265440
TRITD3Av1G027200 TRITD3Av1G033610 TRITD3Av1G041110 TRITD3Av1G045160 TRITD3Av1G060510 TRITD3Av1G065060 TRITD3Av1G080890 TRITD3Av1G154630 TRITD3Av1G155240 TRITD3Av1G163070 TRITD3Av1G179540 TRITD3Av1G183030 TRITD3Av1G184580 TRITD3Av1G193620 TRITD3Av1G202340 TRITD3Av1G205220 TRITD3Av1G210050 TRITD3Av1G244150 TRITD3Av1G282020 TRITD3Bv1G031000 TRITD3Bv1G042230 TRITD3Bv1G049340 TRITD3Bv1G053270 TRITD3Bv1G067170 TRITD3Bv1G070470
TRITD3Bv1G086210 TRITD3Bv1G135500 TRITD3Bv1G136170 TRITD3Bv1G144720 TRITD3Bv1G160430 TRITD3Bv1G164350 TRITD3Bv1G166810 TRITD3Bv1G176110 TRITD3Bv1G185860 TRITD3Bv1G192840 TRITD3Bv1G229910 TRITD3Bv1G235190 TRITD3Bv1G277420 TRITD4Av1G036330 TRITD4Av1G068760 TRITD4Av1G146990 TRITD4Av1G158770 TRITD4Av1G158780 TRITD4Av1G205990 TRITD4Av1G211180 TRITD4Av1G240500 TRITD4Av1G240510 TRITD4Av1G240570 TRITD4Av1G240580 TRITD4Av1G240590
TRITD4Av1G240650 TRITD4Av1G240760 TRITD4Bv1G041740 TRITD4Bv1G041750 TRITD4Bv1G057140 TRITD4Bv1G107260 TRITD4Bv1G133940 TRITD4Bv1G165940 TRITD4Bv1G175480 TRITD4Bv1G183570 TRITD5Av1G016030 TRITD5Av1G027290 TRITD5Av1G027360 TRITD5Av1G060570 TRITD5Av1G124450 TRITD5Av1G141180 TRITD5Av1G160330 TRITD5Av1G165690 TRITD5Av1G167000 TRITD5Av1G167480 TRITD5Av1G180380 TRITD5Av1G192640 TRITD5Av1G199020 TRITD5Av1G200060 TRITD5Av1G200090
TRITD5Av1G201930 TRITD5Av1G220010 TRITD5Bv1G015430 TRITD5Bv1G023990 TRITD5Bv1G024050 TRITD5Bv1G102950 TRITD5Bv1G130230 TRITD5Bv1G152290 TRITD5Bv1G157270 TRITD5Bv1G158640 TRITD5Bv1G158680 TRITD5Bv1G159290 TRITD5Bv1G159350 TRITD5Bv1G170320 TRITD5Bv1G184880 TRITD5Bv1G194980 TRITD5Bv1G195070 TRITD5Bv1G197020 TRITD5Bv1G217650 TRITD5Bv1G249210 TRITD5Bv1G252550 TRITD6Av1G034450 TRITD6Av1G035080 TRITD6Av1G189560 TRITD6Av1G192960
TRITD6Av1G214910 TRITD6Av1G220090 TRITD6Av1G226480 TRITD6Bv1G006160 TRITD6Bv1G048360 TRITD6Bv1G116220 TRITD6Bv1G179870 TRITD6Bv1G184960 TRITD6Bv1G213350 TRITD6Bv1G220670 TRITD6Bv1G228100 TRITD7Av1G016810 TRITD7Av1G020620 TRITD7Av1G020650 TRITD7Av1G020890 TRITD7Av1G020900 TRITD7Av1G020940 TRITD7Av1G038350 TRITD7Av1G051530 TRITD7Av1G056050 TRITD7Av1G057860 TRITD7Av1G063180 TRITD7Av1G096470 TRITD7Av1G102310 TRITD7Av1G146530
TRITD7Av1G170400 TRITD7Av1G176250 TRITD7Av1G200760 TRITD7Av1G224980 TRITD7Av1G256980 TRITD7Bv1G001470 TRITD7Bv1G010670 TRITD7Bv1G010770 TRITD7Bv1G025920 TRITD7Bv1G039810 TRITD7Bv1G064330 TRITD7Bv1G075550 TRITD7Bv1G106940 TRITD7Bv1G127930 TRITD7Bv1G137990 TRITD7Bv1G145580 TRITD7Bv1G173200 TRITD7Bv1G193150 TRITD7Bv1G207090

Phytohormone action > brassinosteroid (68):
TRITD6Bv1G098870, TRITD3Av1G029920, TRITD7Av1G174280, TRITD6Av1G121880, TRITD7Av1G190530, TRITD4Bv1G186200, TRITD2Av1G003180, TRITD3Bv1G130530, TRITD1Av1G033730, TRITD2Av1G003290, TRITD5Bv1G108650, TRITD5Av1G129840, TRITD5Av1G198570, TRITD5Bv1G010710, TRITD2Av1G197950, TRITD5Av1G240260, TRITD2Bv1G161720, TRITD7Bv1G131190, TRITD2Bv1G078080, TRITD2Bv1G004380, TRITD6Av1G202670, TRITD3Bv1G050690, TRITD3Av1G056600, TRITD5Bv1G192150, TRITD5Bv1G084160,
TRITD5Bv1G234790, TRITD1Av1G124530, TRITD5Av1G013080, TRITD7Bv1G094010, TRITD2Bv1G004200, TRITD3Av1G223490, TRITD3Av1G044670, TRITD3Av1G163790, TRITD3Bv1G275720, TRITD3Bv1G053030, TRITD6Av1G078750, TRITD2Av1G003340, TRITD3Bv1G037780, TRITD7Av1G201310, TRITD3Av1G280120, TRITD1Av1G132870, TRITD2Bv1G259400, TRITD5Av1G235450, TRITD2Av1G290190, TRITD3Av1G146850, TRITD1Bv1G113350, TRITD7Bv1G107250, TRITD2Bv1G004410, TRITD1Bv1G065510, TRITD3Av1G042670,
TRITD1Av1G225100, TRITD4Bv1G141750, TRITD2Bv1G052840, TRITD1Bv1G042610, TRITD1Av1G059580, TRITD5Av1G149440, TRITD3Bv1G265450, TRITD3Bv1G034800, TRITD3Bv1G205650, TRITD7Bv1G153610, TRITD5Bv1G138700, TRITD7Av1G140720, TRITD2Bv1G004470, TRITD3Bv1G143630, TRITD1Bv1G222750, TRITD2Bv1G004480, TRITD6Bv1G197570, TRITD1Bv1G127470

Phytohormone action > cytokinin (149):
TRITD1Av1G015910, TRITD1Av1G056550, TRITD1Av1G098830, TRITD1Av1G102510, TRITD1Av1G151700, TRITD1Av1G198630, TRITD1Av1G205050, TRITD1Av1G227690, TRITD1Bv1G015760, TRITD1Bv1G015800, TRITD1Bv1G015950, TRITD1Bv1G015990, TRITD1Bv1G016640, TRITD1Bv1G064900, TRITD1Bv1G101480, TRITD1Bv1G103940, TRITD1Bv1G140590, TRITD1Bv1G188220, TRITD1Bv1G195160, TRITD2Av1G036050, TRITD2Av1G189500, TRITD2Av1G223890, TRITD2Av1G224130, TRITD2Av1G225360, TRITD2Av1G241750,
TRITD2Av1G241780, TRITD2Av1G241790, TRITD2Av1G241850, TRITD2Av1G263380, TRITD2Av1G285580, TRITD2Bv1G046300, TRITD2Bv1G155230, TRITD2Bv1G186170, TRITD2Bv1G186440, TRITD2Bv1G187620, TRITD2Bv1G202540, TRITD2Bv1G202650, TRITD2Bv1G202690, TRITD2Bv1G225900, TRITD2Bv1G253260, TRITD3Av1G048300, TRITD3Av1G048340, TRITD3Av1G051960, TRITD3Av1G168590, TRITD3Av1G175330, TRITD3Av1G182390, TRITD3Av1G198420, TRITD3Av1G230860, TRITD3Av1G246370, TRITD3Av1G261310,
TRITD3Av1G261400, TRITD3Av1G264650, TRITD3Bv1G042940, TRITD3Bv1G056360, TRITD3Bv1G059760, TRITD3Bv1G059800, TRITD3Bv1G059810, TRITD3Bv1G066620, TRITD3Bv1G146720, TRITD3Bv1G161580, TRITD3Bv1G181210, TRITD3Bv1G217490, TRITD3Bv1G238860, TRITD3Bv1G256000, TRITD3Bv1G258630, TRITD3Bv1G264450, TRITD4Av1G007010, TRITD4Av1G025180, TRITD4Av1G191460, TRITD4Av1G195690, TRITD4Av1G202690, TRITD4Av1G202700, TRITD4Av1G202710, TRITD4Av1G202720, TRITD4Av1G202730,
TRITD4Av1G202740, TRITD4Av1G202760, TRITD4Av1G202790, TRITD4Av1G202810, TRITD4Av1G208130, TRITD4Av1G215560, TRITD4Av1G226840, TRITD4Av1G259450, TRITD4Av1G259510, TRITD4Bv1G002110, TRITD4Bv1G002310, TRITD4Bv1G002400, TRITD4Bv1G002410, TRITD4Bv1G002450, TRITD4Bv1G010040, TRITD4Bv1G015000, TRITD4Bv1G145000, TRITD4Bv1G150900, TRITD4Bv1G167150, TRITD4Bv1G179850, TRITD5Av1G100390, TRITD5Av1G131900, TRITD5Av1G189820, TRITD5Av1G189970, TRITD5Av1G226810,
TRITD5Bv1G083500, TRITD5Bv1G110930, TRITD5Bv1G181750, TRITD5Bv1G181760, TRITD5Bv1G181870, TRITD5Bv1G193460, TRITD5Bv1G225750, TRITD5Bv1G244730, TRITD5Bv1G251600, TRITD6Av1G003340, TRITD6Av1G052250, TRITD6Av1G085800, TRITD6Av1G140740, TRITD6Av1G192040, TRITD6Av1G211490, TRITD6Av1G212950, TRITD6Av1G225840, TRITD6Bv1G004410, TRITD6Bv1G004790, TRITD6Bv1G064260, TRITD6Bv1G090080, TRITD6Bv1G183020, TRITD6Bv1G207690, TRITD6Bv1G226370, TRITD7Av1G002810,
TRITD7Av1G044600, TRITD7Av1G197230, TRITD7Av1G261590, TRITD7Av1G264870, TRITD7Av1G264880, TRITD7Av1G265100, TRITD7Av1G265160, TRITD7Av1G272410, TRITD7Av1G273010, TRITD7Av1G273040, TRITD7Av1G273100, TRITD7Bv1G018280, TRITD7Bv1G018330, TRITD7Bv1G018350, TRITD7Bv1G148300, TRITD7Bv1G211440, TRITD7Bv1G211480, TRITD7Bv1G211520, TRITD7Bv1G216030, TRITD7Bv1G216060, TRITD7Bv1G216470, TRITD7Bv1G216530, TRITD7Bv1G224940, TRITD7Bv1G225240

Phytohormone action > ethylene (78):
TRITD1Av1G035120, TRITD1Av1G035170, TRITD1Av1G039460, TRITD1Bv1G047240, TRITD1Bv1G052020, TRITD2Av1G000170, TRITD2Av1G026020, TRITD2Av1G190620, TRITD2Av1G197740, TRITD2Av1G234510, TRITD2Av1G287590, TRITD2Bv1G001000, TRITD2Bv1G034080, TRITD2Bv1G040170, TRITD2Bv1G156380, TRITD2Bv1G161410, TRITD2Bv1G196680, TRITD2Bv1G256450, TRITD3Av1G032750, TRITD3Av1G167530, TRITD3Av1G232090, TRITD3Av1G234020, TRITD3Bv1G040100, TRITD3Bv1G145790, TRITD3Bv1G219610,
TRITD3Bv1G222990, TRITD4Av1G054290, TRITD4Av1G066070, TRITD4Av1G165680, TRITD4Av1G173290, TRITD4Av1G187630, TRITD4Av1G194970, TRITD4Av1G195280, TRITD4Av1G202650, TRITD4Av1G216740, TRITD4Av1G216910, TRITD4Av1G252620, TRITD4Bv1G002590, TRITD4Bv1G010840, TRITD4Bv1G011070, TRITD4Bv1G018890, TRITD4Bv1G030230, TRITD4Bv1G109700, TRITD4Bv1G119170, TRITD4Bv1G203580, TRITD4Bv1G203600, TRITD5Av1G000450, TRITD5Av1G119960, TRITD5Av1G147230, TRITD5Av1G159810,
TRITD5Av1G187350, TRITD5Av1G221040, TRITD5Av1G255060, TRITD5Bv1G000410, TRITD5Bv1G099240, TRITD5Bv1G136780, TRITD5Bv1G136790, TRITD5Bv1G150070, TRITD5Bv1G177050, TRITD5Bv1G218900, TRITD6Av1G082910, TRITD6Av1G179750, TRITD6Av1G196690, TRITD6Av1G198620, TRITD6Av1G220960, TRITD6Bv1G086600, TRITD6Bv1G168450, TRITD6Bv1G190460, TRITD6Bv1G193080, TRITD6Bv1G201410, TRITD6Bv1G221990, TRITD7Av1G091960, TRITD7Av1G197330, TRITD7Av1G203840, TRITD7Bv1G068380,
TRITD7Bv1G148200, TRITD7Bv1G157280, TRITD7Bv1G222290

Phytohormone action > gibberellin (88):
Rht-A TRITD1Av1G054770 TRITD1Av1G060440 TRITD1Av1G162210 TRITD1Av1G166700 TRITD1Av1G183240 TRITD1Av1G194820 TRITD1Av1G212760 TRITD1Bv1G063210 TRITD1Bv1G067770 TRITD1Bv1G148340 TRITD1Bv1G152440 TRITD1Bv1G185500 TRITD1Bv1G194010 TRITD1Bv1G194020 TRITD1Bv1G211260 TRITD1Bv1G211340 TRITD2Av1G006680 TRITD2Av1G006700 TRITD2Av1G006760 TRITD2Av1G006790 TRITD2Av1G024750 TRITD2Av1G248000 TRITD2Av1G248160 TRITD2Av1G248170
TRITD2Av1G248190 TRITD2Av1G249700 TRITD2Av1G249710 TRITD2Av1G273100 TRITD2Av1G281230 TRITD2Av1G282290 TRITD2Bv1G008560 TRITD2Bv1G008570 TRITD2Bv1G008680 TRITD2Bv1G036110 TRITD2Bv1G083860 TRITD2Bv1G210100 TRITD2Bv1G210160 TRITD2Bv1G210240 TRITD2Bv1G210250 TRITD2Bv1G210320 TRITD2Bv1G210330 TRITD2Bv1G210360 TRITD2Bv1G210370 TRITD2Bv1G210400 TRITD2Bv1G211580 TRITD2Bv1G211590 TRITD2Bv1G211630 TRITD2Bv1G236370 TRITD2Bv1G247460
TRITD2Bv1G249150 TRITD2Bv1G249160 TRITD3Av1G014750 TRITD3Av1G014910 TRITD3Av1G041920 TRITD3Av1G053480 TRITD3Av1G190000 TRITD3Av1G235180 TRITD3Av1G260530 TRITD3Bv1G050120 TRITD3Bv1G062810 TRITD3Bv1G136440 TRITD3Bv1G172960 TRITD4Av1G015740 TRITD4Av1G068630 TRITD4Av1G170440 TRITD4Av1G205560 TRITD4Av1G208680 TRITD4Av1G256440 TRITD4Bv1G001050 TRITD4Bv1G012280 TRITD4Bv1G037010 TRITD4Bv1G050660 TRITD4Bv1G107280 TRITD4Bv1G157240
TRITD5Av1G110670 TRITD5Av1G110710 TRITD5Bv1G092070 TRITD5Bv1G251280 TRITD6Bv1G005990 TRITD7Av1G006210 TRITD7Av1G121010 TRITD7Av1G196450 TRITD7Av1G276340 TRITD7Av1G276400 TRITD7Bv1G047230 TRITD7Bv1G098980 TRITD7Bv1G149540

Phytohormone action > jasmonic acid (46):
TRITD4Av1G002030, TRITD4Bv1G058790, TRITD3Bv1G208930, TRITD5Av1G208180, TRITD2Bv1G066360, TRITD6Av1G085330, TRITD5Av1G133670, TRITD7Bv1G171300, TRITD5Bv1G079350, TRITD3Bv1G206960, TRITD4Bv1G130260, TRITD2Av1G055020, TRITD2Bv1G246430, TRITD1Av1G224190, TRITD4Av1G002670, TRITD3Av1G220920, TRITD5Av1G239980, TRITD2Av1G192440, TRITD5Bv1G204520, TRITD2Av1G241220, TRITD4Av1G262030, TRITD3Av1G058120, TRITD6Bv1G089240, TRITD1Bv1G199770, TRITD5Av1G002820,
TRITD5Av1G247330, TRITD4Bv1G143970, TRITD5Bv1G112900, TRITD1Bv1G158720, TRITD4Av1G040840, TRITD1Av1G172460, TRITD5Bv1G013510, TRITD2Bv1G202360, TRITD4Av1G025790, TRITD1Av1G173210, TRITD4Av1G025620, TRITD7Av1G092020, TRITD7Av1G000290, TRITD1Bv1G157720, TRITD5Av1G098640, TRITD6Av1G068340, TRITD6Bv1G195200, TRITD1Bv1G222110, TRITD3Av1G280590, TRITD4Bv1G172720, TRITD6Av1G200000

Phytohormone action > salicylic acid (11):
TRITD4Av1G201080, TRITD2Bv1G195240, TRITD5Bv1G115590, TRITD3Av1G194800, TRITD4Av1G257910, TRITD3Av1G032230, TRITD3Bv1G177860, TRITD6Av1G015760, TRITD5Av1G137650, TRITD6Bv1G022340, TRITD3Bv1G039450

Phytohormone action > strigolactone (29):
TRITD2Av1G181160, TRITD2Av1G243980, TRITD2Bv1G148890, TRITD2Bv1G204570, TRITD3Av1G020620, TRITD3Av1G181880, TRITD3Av1G255720, TRITD3Av1G259240, TRITD3Bv1G024020, TRITD3Bv1G024050, TRITD3Bv1G162510, TRITD3Bv1G248930, TRITD4Av1G144010, TRITD4Av1G149350, TRITD4Av1G227050, TRITD4Bv1G046890, TRITD4Bv1G059160, TRITD4Bv1G179270, TRITD5Av1G115560, TRITD5Bv1G097230, TRITD6Bv1G003130, TRITD7Av1G031930, TRITD7Av1G131530, TRITD7Av1G219530, TRITD7Av1G226310,
TRITD7Bv1G002540, TRITD7Bv1G093310, TRITD7Bv1G150410, TRITD7Bv1G168800
